Organism: Sus scrofa

Ligands in cell-cell communication lists:
1. SEMA7A: listed by ConnectomeDB2025; inferred from the human pair; PMID 10520995

Receptor: PLXNC1